Vesicle trafficking > ER export trafficking > Coat protein II (COPII) coatomer machinery > coat protein recruiting > Sar1-GTPase-regulating protein (Sec16)
Asparagus officinalis, MapMan bin assignment (PLAZA 5.0)

Identifier: 22.1.1.2.3
Parent bin: Vesicle trafficking > ER export trafficking > Coat protein II (COPII) coatomer machinery > coat protein recruiting

Genes assigned to this bin (2):
- evm.TU.AsparagusV1_01.1466.V1.1
- evm.TU.AsparagusV1_08.199.V1.1
